Lipoprotein biosynthesis (diacylglyceryl transfer) in Pseudohaliea rubra DSM 19751

Class: Protein modification. Proteins placed by automatic annotation (unreviewed entries).

Member: phosphatidylglycerol--prolipoprotein diacylglyceryl transferase (EC 2.5.1.145). Genes: lgt (HRUBRA_01314, A0A095VRX1)
  L-cysteinyl-[prolipoprotein] + a 1,2-diacyl-sn-glycero-3-phospho-(1'-sn-glycerol) = an S-1,2-diacyl-sn-glyceryl-L-cysteinyl-[prolipoprotein] + sn-glycerol 1-phosphate + H(+) [RHEA:56712]
